A KEGG organism pathway
Organism: Amycolatopsis roodepoortensis (Prokaryotes > Bacteria > Actinomycetota > Amycolatopsis)
The steps and any description are KEGG's general ones. This genome's genes are matched to them by orthology.

[Genes]
NQK81_00180: anthranilate synthase component I family protein [K01657; EC 4.1.3.27]
NQK81_38550: anthranilate synthase component I [K01657; EC 4.1.3.27]
NQK81_00185: aminodeoxychorismate/anthranilate synthase component II [K01658; EC 4.1.3.27]
NQK81_38745: M23 family metallopeptidase [K08642; EC 3.4.24.-]
NQK81_04765: 3-deoxy-7-phosphoheptulonate synthase [K01626; EC 2.5.1.54]
NQK81_10230: 3-deoxy-7-phosphoheptulonate synthase [K01626; EC 2.5.1.54]
NQK81_15355: 3-deoxy-7-phosphoheptulonate synthase [K01626; EC 2.5.1.54]
NQK81_38625: 3-deoxy-7-phosphoheptulonate synthase class II [K01626; EC 2.5.1.54]
NQK81_36805: response regulator [K07667]
NQK81_23260: glutamate decarboxylase [K01580; EC 4.1.1.15]
NQK81_16900: ABC transporter substrate-binding protein [K02055]
NQK81_16890: ABC transporter permease [K02053]
NQK81_16895: ABC transporter permease [K02054]
NQK81_16905: ABC transporter ATP-binding protein [K02052]
NQK81_04590: ABC transporter substrate-binding protein [K01999]
NQK81_40630: ABC transporter substrate-binding protein [K01999]
NQK81_40975: branched-chain amino acid ABC transporter substrate-binding protein [K01999]
NQK81_04595: branched-chain amino acid ABC transporter permease [K01997]
NQK81_14485: branched-chain amino acid ABC transporter permease [K01997]
NQK81_40640: branched-chain amino acid ABC transporter permease [K01997]
NQK81_40970: branched-chain amino acid ABC transporter permease [K01997]
NQK81_04600: ATP-binding cassette domain-containing protein [K01995, K01998]
NQK81_14490: branched-chain amino acid ABC transporter permease [K01998]
NQK81_40635: branched-chain amino acid ABC transporter permease [K01998]
NQK81_40965: branched-chain amino acid ABC transporter permease [K01998]
NQK81_14480: ABC transporter ATP-binding protein [K01995]
NQK81_40650: ABC transporter ATP-binding protein [K01995]
NQK81_40960: ABC transporter ATP-binding protein [K01995]
NQK81_04605: ATP-binding cassette domain-containing protein [K01996]
NQK81_14475: ABC transporter ATP-binding protein [K01996]
NQK81_40645: ABC transporter ATP-binding protein [K01996]
NQK81_40955: ABC transporter ATP-binding protein [K01996]
NQK81_07635: acyl--CoA ligase [K01897; EC 6.2.1.3]
NQK81_09675: acyl-CoA synthetase [K01897; EC 6.2.1.3]
NQK81_10295: long-chain fatty acid--CoA ligase [K01897; EC 6.2.1.3]
NQK81_17965: AMP-binding protein [K01897; EC 6.2.1.3]
NQK81_20420: AMP-binding protein [K01897; EC 6.2.1.3]
NQK81_37770: AMP-binding protein [K01897; EC 6.2.1.3]
NQK81_07250: Crp/Fnr family transcriptional regulator [K10914]
NQK81_15685: Crp/Fnr family transcriptional regulator [K10914]
NQK81_16010: Crp/Fnr family transcriptional regulator [K10914]
NQK81_23150: Crp/Fnr family transcriptional regulator [K10914]
NQK81_06175: DMT family transporter [K09936]
NQK81_13935: ABC transporter substrate-binding protein [K15580]
NQK81_31180: ABC transporter substrate-binding protein [K15580]
NQK81_31185: ABC transporter permease [K15581]
NQK81_31190: ABC transporter permease [K15582]
NQK81_31195: ABC transporter ATP-binding protein [K15583]
NQK81_31200: dipeptide ABC transporter ATP-binding protein [K10823]
NQK81_03190: ABC transporter substrate-binding protein [K02035]
NQK81_04655: ABC transporter substrate-binding protein [K02035]
NQK81_06815: ABC transporter substrate-binding protein [K02035]
NQK81_23410: ABC transporter substrate-binding protein [K02035]
NQK81_24210: ABC transporter substrate-binding protein [K02035]
NQK81_25945: ABC transporter substrate-binding protein [K02035]
NQK81_39810: ABC transporter substrate-binding protein [K02035]
NQK81_39945: ABC transporter substrate-binding protein [K02035]
NQK81_03185: ABC transporter permease [K02033]
NQK81_04660: ABC transporter permease [K02033]
NQK81_23405: ABC transporter permease [K02033]
NQK81_24215: ABC transporter permease [K02033]
NQK81_25950: ABC transporter permease [K02033]
NQK81_39805: ABC transporter permease [K02033]
NQK81_39950: ABC transporter permease [K02033]
NQK81_03180: ABC transporter permease [K02034]
NQK81_04665: ABC transporter permease [K02034]
NQK81_23400: ABC transporter permease [K02034]
NQK81_24220: ABC transporter permease [K02034]
NQK81_25955: ABC transporter permease [K02034]
NQK81_39800: ABC transporter permease subunit [K02034]
NQK81_39955: dipeptide/oligopeptide/nickel ABC transporter permease/ATP-binding protein [K02031, K02034]
NQK81_23395: ABC transporter ATP-binding protein [K02031]
NQK81_24225: ABC transporter ATP-binding protein [K02031, K02032]
NQK81_25960: ABC transporter ATP-binding protein [K02031]
NQK81_31825: ABC transporter ATP-binding protein [K02031, K02032]
NQK81_39795: ATP-binding cassette domain-containing protein [K02031, K02032]
NQK81_23390: ATP-binding cassette domain-containing protein [K02032]
NQK81_25965: ABC transporter ATP-binding protein [K02032]
NQK81_39960: ABC transporter ATP-binding protein [K02032]
yidC (NQK81_25610): membrane protein insertase YidC [K03217]
yidC (NQK81_42935): membrane protein insertase YidC [K03217]
secD (NQK81_42425): protein translocase subunit SecD [K12257]
secE (NQK81_19720): preprotein translocase subunit SecE [K03073]
secG (NQK81_08140): preprotein translocase subunit SecG [K03075]
NQK81_11235: preprotein translocase subunit SecY [K03076]
secY (NQK81_19410): preprotein translocase subunit SecY [K03076]
yajC (NQK81_43960): preprotein translocase subunit YajC [K03210]
secA2 (NQK81_16845): accessory Sec system translocase SecA2 [K03070; EC 7.4.2.8]
secA (NQK81_32000): preprotein translocase subunit SecA [K03070; EC 7.4.2.8]
ftsY (NQK81_36835): signal recognition particle-docking protein FtsY [K03110]
ffh (NQK81_37070): signal recognition particle protein [K03106; EC 3.6.5.4]
NQK81_08605: phospholipase C, phosphocholine-specific [K01114; EC 3.1.4.3]
NQK81_15675: phospholipase C, phosphocholine-specific [K01114; EC 3.1.4.3]

[Compounds on the reference map, across all species]
Oxygen; Orthophosphate; Sulfate; Succinate semialdehyde; 4-Aminobutanoate; L-Noradrenaline; L-Adrenaline; L-Fucose; N-Butyryl-L-homoserine lactone; N-(3-Oxooctanoyl)homoserine lactone; N-Heptanoylhomoserine lactone; N-(3-Hydroxy-7-cis-tetradecenoyl)homoserine lactone; 2-Heptyl-3-hydroxy-quinolone; AI-2; 3',5'-Cyclic diGMP; CAI-1; N-Acyl-L-homoserine lactone; cis-11-Methyl-2-dodecenoic acid; 2-Heptyl-4(1H)-quinolone; N-(4-Coumaroyl)-L-homoserine lactone; (4S)-4-Hydroxy-5-phosphooxypentane-2,3-dione; N-(3-Hydroxybutanoyl)-L-homoserine lactone; N-Hexanoyl-L-homoserine lactone; N-(3-Oxohexanoyl)-L-homoserine lactone; N-Octanoyl-L-homoserine lactone; N-3-Hydroxyoctanoyl-L-homoserine lactone; N-3-Oxo-dodecanoyl-L-homoserine lactone; cis-2-Dodecenoic acid; AIP-1; CSP; CSP; Blp; SHP2; SHP3; cCF10; iCF10; cAD1; iAD1; ComX pheromone; PhrA pentapeptide; PhrC pentapeptide; PhrE pentapeptide; PhrF pentapeptide; PhrG pentapeptide; PhrH pentapeptide; PhrK pentapeptide; NprX peptide; PapR peptide; AIP-2; AIP-3; AIP-4; AgrD peptide; AgrD1 peptide; GBAP; R-THMF

Name of this pathway: Quorum sensing - Amycolatopsis roodepoortensis
KEGG pathway aroo02024
Class: Cellular Processes > Cellular community - prokaryotes

Quorum sensing (QS) is a regulatory system that allows bacteria to share information about cell density and adjust gene expression accordingly. All QS bacteria produce and release chemical signal molecules called autoinducers (AIs) that increase in concentration as a function of cell density. The most commonly studied AIs belong to one of the following three categories: acylated homoserine lactones, also referred to as AI-1, used by Gram-negative bacteria; peptide signals, used by Gram-positive bacteria; and AI-2, used by both Gram-negative and Gram-positive bacteria. QS can be divided into at least 4 steps: production of AIs by the bacterial cell; release of AIs, either actively or passively, into the surrounding environment; recognition of AIs by specific receptors; and leading to changes in gene regulation once they exceed a threshold concentration. The processes controlled by QS include virulence, competence, conjugation, antibiotic production, motility, sporulation, and biofilm formation.

[Related pathways]
Flagellar assembly
